5-phospho-alpha-D-ribose 1-diphosphate biosynthesis in Photorhabdus thracensis

Class: Metabolic intermediate biosynthesis. Proteins placed by automatic annotation (unreviewed entries).

Sub-pathway: 5-phospho-alpha-D-ribose 1-diphosphate from D-ribose 5-phosphate (route I)
Step 1 of 1: ribose-phosphate diphosphokinase (EC 2.7.6.1). Genes: prs (VY86_20655, A0A0F7LRT0)
  D-ribose 5-phosphate + ATP = 5-phospho-alpha-D-ribose 1-diphosphate + AMP + H(+) [RHEA:15609]

Not placed at a step:
Member: phosphopentomutase (EC 5.4.2.7). Genes: deoB (VY86_05275, A0A0F7LLR8)
  2-deoxy-alpha-D-ribose 1-phosphate = 2-deoxy-D-ribose 5-phosphate [RHEA:27658]
  alpha-D-ribose 1-phosphate = D-ribose 5-phosphate [RHEA:18793]
